Organism: Nonomuraea ATCC 55076, genome GCF_002057455.1 (Actinomycetota); 7 of 9 orthologous groups of one pathway present.

- FolE, GTP cyclohydrolase I (COG0302; EC 3.5.4.16): BKM31_RS13715 (WP_080038519.1, 179 aa), BKM31_RS21560 (WP_080039848.1, 194 aa), BKM31_RS22805 (WP_080040064.1, 215 aa), BKM31_RS47375 (WP_080044329.1, 192 aa)
  GTP + H2O = 7,8-dihydroneopterin 3'-triphosphate + formate + H(+)
- NIF3, GTP cyclohydrolase II (COG0327; EC 3.5.4.16): BKM31_RS00420 (WP_080036238.1, 266 aa)
  GTP + H2O = 7,8-dihydroneopterin 3'-triphosphate + formate + H(+)
- FolB, Dihydroneopterin aldolase (COG1539; EC 4.1.2.25): BKM31_RS47390 (WP_080044332.1, 121 aa)
  7,8-dihydroneopterin = 6-hydroxymethyl-7,8-dihydropterin + glycolaldehyde
- FolK, 7,8-dihydro-6-hydroxymethylpterin-pyrophosphokinase (COG0801; EC 2.7.6.3): BKM31_RS47395 (WP_080044333.1, 167 aa)
  6-hydroxymethyl-7,8-dihydropterin + ATP = (7,8-dihydropterin-6-yl)methyl diphosphate + AMP + H(+)
- FolP, Dihydropteroate synthase (COG0294; EC 2.5.1.15): BKM31_RS47380 (WP_186404707.1, 268 aa), BKM31_RS47845 (WP_080044414.1, 299 aa)
  (7,8-dihydropterin-6-yl)methyl diphosphate + 4-aminobenzoate = 7,8-dihydropteroate + diphosphate
- FolC, Folylpolyglutamate synthase/Dihydrofolate synthase (COG0285; EC 6.3.2.12;EC 6.3.2.17): BKM31_RS57710 (WP_080046150.1, 439 aa)
  7,8-dihydropteroate + L-glutamate + ATP = 7,8-dihydrofolate + ADP + phosphate + H(+); (6S)-5,6,7,8-tetrahydrofolyl-(gamma-L-Glu)(n) + L-glutamate + ATP = (6S)-5,6,7,8-tetrahydrofolyl-(gamma-L-Glu)(n+1) + ADP + phosphate + H(+)
- FolA, Dihydrofolate reductase (COG0262; EC 1.5.1.3): BKM31_RS03570 (WP_080036764.1, 179 aa), BKM31_RS06035 (WP_080037177.1, 179 aa), BKM31_RS08675 (WP_080037662.1, 200 aa), BKM31_RS09955 (WP_080037880.1, 192 aa), BKM31_RS12625 (WP_080038333.1, 195 aa), BKM31_RS12630 (WP_222107843.1, 200 aa), BKM31_RS12810 (WP_080038365.1, 193 aa), BKM31_RS12910 (WP_186405160.1, 186 aa), BKM31_RS15060 (WP_080038730.1, 187 aa), BKM31_RS15545 (WP_080038830.1, 181 aa), BKM31_RS15725 (WP_080046751.1, 176 aa), BKM31_RS16415 (WP_080038989.1, 181 aa), BKM31_RS20875 (WP_080039732.1, 192 aa), BKM31_RS21705 (WP_080039876.1, 186 aa), BKM31_RS21830 (WP_080039894.1, 192 aa), BKM31_RS22915 (WP_080040085.1, 215 aa), BKM31_RS41395 (WP_080043310.1, 187 aa), BKM31_RS43235 (WP_230465649.1, 192 aa), BKM31_RS47230 (WP_080044306.1, 193 aa), BKM31_RS49160 (WP_080044676.1, 191 aa), BKM31_RS50315 (WP_080044906.1, 197 aa), BKM31_RS50345 (WP_186404482.1, 185 aa), BKM31_RS50835 (WP_080044996.1, 190 aa), BKM31_RS53310 (WP_080045411.1, 208 aa), BKM31_RS53645 (WP_080045469.1, 205 aa), BKM31_RS56640 (WP_080045971.1, 190 aa), BKM31_RS57035 (WP_080046041.1, 194 aa)
  (6S)-5,6,7,8-tetrahydrofolate + NADP(+) = 7,8-dihydrofolate + NADPH + H(+)
Not found in this genome: FolE2 (COG1469), PhoA (COG1785)

Pathway or system: Folate biosynthesis.
